A KEGG organism pathway
Organism: Yinghuangia sp. ASG 101 (Prokaryotes > Bacteria > Actinomycetota > Yinghuangia)
Derived from the reference map by orthology, which does not show that the pathway is active here.

Reactions
Cholesterol => Cholest-4-en-3-one. Cholesterol + Oxygen <=> Cholest-4-en-3-one + Hydrogen peroxide (R01459, EC 1.1.3.6). Catalysed by cholesterol oxidase: LO772_04250, LO772_33415.
Cholest-4-en-3-one => Delta4-Dafachronic acid. Cholest-4-en-3-one + 6 Reduced ferredoxin + 6 H+ + 3 Oxygen <=> Delta4-Dafachronic acid + 6 Oxidized ferredoxin + 4 H2O (R11357, EC 1.14.15.29). Catalysed by cholest-4-en-3-one 26-monooxygenase: LO772_04365.
3-Hydroxy-5,9,17-trioxo-4,5:9,10-disecoandrosta-1(10),2-dien-4-oate => 3-[(3aS,4S,7aS)-7a-Methyl-1,5-dioxo-octahydro-1H-inden-4-yl]propanoate. 3-Hydroxy-5,9,17-trioxo-4,5:9,10-disecoandrosta-1(10),2-dien-4-oate + H2O <=> 3-[(3aS,4S,7aS)-7a-Methyl-1,5-dioxo-octahydro-1H-inden-4-yl]propanoate + (2Z,4Z)-2-Hydroxyhexa-2,4-dienoate (R09883, EC 3.7.1.17). Catalysed by 4,5:9,10-diseco-3-hydroxy-5,9,17-trioxoandrosta-1(10),2-diene-4-oate hydrolase: LO772_04905.
3-[(3aS,4S,7aS)-7a-Methyl-1,5-dioxo-octahydro-1H-inden-4-yl]propanoate => 3-[(3aS,4S,7aS)-7a-Methyl-1,5-dioxo-octahydro-1H-inden-4-yl]propanoyl-CoA. ATP + 3-[(3aS,4S,7aS)-7a-Methyl-1,5-dioxo-octahydro-1H-inden-4-yl]propanoate + CoA <=> AMP + Diphosphate + 3-[(3aS,4S,7aS)-7a-Methyl-1,5-dioxo-octahydro-1H-inden-4-yl]propanoyl-CoA (R10769, EC 6.2.1.41). Catalysed by HIP---CoA ligase: LO772_06015, LO772_06250, LO772_20310, LO772_32330.
3-[(3aS,4S,5R,7aS)-5-Hydroxy-7a-methyl-1-oxooctahydro-1H-inden-4-yl]-3-oxopropanoyl-CoA => Acetyl-CoA + (3aS,4S,5R,7aS)-5-Hydroxy-7a-methyl-1-oxooctahydro-1H-indene-4-carboxyl-CoA. 3-[(3aS,4S,5R,7aS)-5-Hydroxy-7a-methyl-1-oxooctahydro-1H-inden-4-yl]-3-oxopropanoyl-CoA + CoA <=> (3aS,4S,5R,7aS)-5-Hydroxy-7a-methyl-1-oxooctahydro-1H-indene-4-carboxyl-CoA + Acetyl-CoA (R13479, EC 2.3.1.16). Catalysed by acetyl-CoA acyltransferase: LO772_06000, LO772_08500, LO772_09460, LO772_10655, LO772_20280, LO772_20870, LO772_33365.
9-Carboxy-6-methyl-3,7-dioxononanoyl-CoA => Acetyl-CoA + 7-Carboxy-4-methyl-5-oxoheptanoyl-CoA. 9-Carboxy-6-methyl-3,7-dioxononanoyl-CoA + CoA <=> 7-Carboxy-4-methyl-5-oxoheptanoyl-CoA + Acetyl-CoA (R13483, EC 2.3.1.16). Catalysed by acetyl-CoA acyltransferase: LO772_06000, LO772_08500, LO772_09460, LO772_10655, LO772_20280, LO772_20870, LO772_33365.
(2E)-7-Carboxy-4-methyl-5-oxohept-2-enoyl-CoA => 7-Carboxy-3-hydroxy-4-methyl-5-oxoheptanoyl-CoA. (2E)-7-Carboxy-4-methyl-5-oxohept-2-enoyl-CoA + H2O <=> 7-Carboxy-3-hydroxy-4-methyl-5-oxoheptanoyl-CoA (R13485, EC 4.2.1.-). Catalysed by enoyl-CoA hydratase: LO772_33320.
Delta4-Dafachronic acid => (25S)-3-Oxocholest-4-en-26-oyl-CoA. ATP + Delta4-Dafachronic acid + CoA <=> AMP + Diphosphate + (25S)-3-Oxocholest-4-en-26-oyl-CoA (R10770, EC 6.2.1.42). Catalysed by 3-oxocholest-4-en-26-oate---CoA ligase: LO772_02660, LO772_25930, LO772_27755.
Cholest-4-en-3-one => (25R)-3-Oxocholest-4-en-26-oate. Cholest-4-en-3-one + 6 Reduced [2Fe-2S] ferredoxin + 3 Oxygen <=> (25R)-3-Oxocholest-4-en-26-oate + 6 Oxidized [2Fe-2S] ferredoxin + 4 H2O (R11361, EC 1.14.15.28). Catalysed by cholest-4-en-3-one 26-monooxygenase: LO772_20455.
(25R)-3-Oxocholest-4-en-26-oate => (25R)-3-Oxocholest-4-en-26-oyl-CoA. (25R)-3-Oxocholest-4-en-26-oate + ATP + CoA <=> (25R)-3-Oxocholest-4-en-26-oyl-CoA + AMP + Diphosphate (R13461, EC 6.2.1.42). Catalysed by 3-oxocholest-4-en-26-oate---CoA ligase: LO772_02660, LO772_25930, LO772_27755.
(25R)-3-Oxocholest-4-en-26-oyl-CoA <=> (25S)-3-Oxocholest-4-en-26-oyl-CoA (R13462, EC 5.1.99.4). Catalysed by alpha-methylacyl-CoA racemase: LO772_03960, LO772_05300, LO772_20135, LO772_30985.
3,24-Dioxocholest-4-en-26-oyl-CoA => Propanoyl-CoA + 3-Oxochol-4-en-24-oyl-CoA. 3,24-Dioxocholest-4-en-26-oyl-CoA + CoA <=> 3-Oxochol-4-en-24-oyl-CoA + Propanoyl-CoA (R13467, EC 2.3.1.16). Catalysed by acetyl-CoA acyltransferase: LO772_06000, LO772_08500, LO772_09460, LO772_10655, LO772_20280, LO772_20870, LO772_33365.
3,22-Dioxochol-4-en-24-oyl-CoA => Acetyl-CoA + 3-Oxopregnene-20-carboxyl-CoA. 3,22-Dioxochol-4-en-24-oyl-CoA + CoA <=> 3-Oxopregnene-20-carboxyl-CoA + Acetyl-CoA (R13471, EC 2.3.1.16). Catalysed by acetyl-CoA acyltransferase: LO772_06000, LO772_08500, LO772_09460, LO772_10655, LO772_20280, LO772_20870, LO772_33365.

This pathway is Steroid degradation - Yinghuangia sp. ASG 101.
KEGG pathway yia00984
Class: Metabolism > Xenobiotics biodegradation and metabolism
